Caulobacter vibrioides CB15
===========================

Carbohydrate-active enzymes of this genome, by CAZy family (locus or protein name [GenBank protein]).
Taxonomy ID: 190650
Lineage: cellular organisms; Bacteria; Pseudomonadati; Pseudomonadota; Alphaproteobacteria; Caulobacterales; Caulobacteraceae; Caulobacter; Caulobacter vibrioides
Glycoside Hydrolases (GH) in 44 proteins; GlycosylTransferases (GT) in 41 proteins; Polysaccharide Lyases (PL) in 2 proteins; Carbohydrate Esterases (CE) in 7 proteins; Carbohydrate-Binding Modules (CBM) in 4 proteins

GH1
  CC2136 / CC_2136 [AAK24107.1]
GH3
  CC3054 [AAK25016.1]
  CC2052 [AAK24025.1]
  CC2006 [AAK23981.1]
  CC1756 / CC_1756 [AAK23732.1]
  CC1105 / CC_1105 [AAK23089.1]
  CC0968 / CC_0968 [AAK22952.1]
  CC0797 / CC_0797 [AAK22782.1]
GH5
  CC0801 [AAK22786.1]
GH9
  CC2227 / CC_2227 [AAK24198.1]
GH10
  CC3042 [AAK25004.1]
  CC2803 [AAK24767.1]
GH13
  CC2286 [AAK24257.1]
  CC2285 [AAK24256.1]
  CC1135 [AAK23119.1]
GH15
  glucoamylase (GA;CcGA;CauloGA;MalS;Cc2282) [AAK24253.1]
GH16
  CC0380 [AAK22367.1]
GH20
  CC0447 [AAK22434.1]
GH23
  CC2416 [AAK24387.1]
  CC1332 [AAK23313.1]
  CC1194 [AAK23177.1]
  CC_2326 (fragment) [AAK24297.1]
GH24
  muramidase (SpmX; CC2173) [AAK24144.1]
GH28
  CC0572 [AAK22558.1]
GH29
  CC0795 [AAK22780.1]
GH30
  CC1757 / CC_1757 [AAK23733.1]
GH31
  CC0789 [AAK22774.1]
GH35
  CC0788 [AAK22773.1]
  CC2801 [AAK24765.1]
GH39
  β-xylosidase II (XynB2;CcXynB2;CC2357) [AAK24328.1]
GH43+CBM91
  CC2802 [AAK24766.1]
  CC0989 [AAK22973.1]
  CC0813 [AAK22798.1]
GH51
  CC1422 [AAK23403.1]
GH67
  CC2811 [AAK24775.1]
GH78
  CC0978 [AAK22962.1]
GH89
  CC0540 [AAK22527.1]
GH92
  CC0574 [AAK22560.1]
  CC0533 [AAK22520.1]
GH97
  CC0796 [AAK22781.1]
GH102
  CC3740 [AAK25702.1]
GH103
  CC_3322 [AAK25284.1]
GH115
  CC_0543 [AAK22530.1]
GH146
  CC_2550 [AAK24521.1]
GT2
  CC3632 [AAK25594.1]
  CC2889 [AAK24853.1]
  holdfast β-N-acetylglucosaminyltransferase (HfsG;CC2427) [AAK24398.1]
  CC2277 [AAK24248.1]
  CC2077 [AAK24048.1]
  CC2018 [AAK23993.1]
  CC1189 [AAK23172.1]
  CC0469 [AAK22456.1]
  CC0465 [AAK22452.1]
GT4
  CC1013 or LpsD [AAF03166.1]
  CC1016 or LpsE [AAF03165.1]
  CC1014 or LpsE [AAF03163.1]
  CC3345 [AAK25307.1]
  CC3173 (probable fragment) [AAK25135.1]
  CC1958 [AAK23933.1]
  CC1052 (fragment) [AAK23036.1]
  CC0756 [AAK22741.1]
  CC0755 [AAK22740.1]
  CC_1003 [AAK22987.1]
GT9
  CC3307 [AAK25269.1]
  CC1854 [AAK23829.1]
  CC1051 [AAK23035.1]
  CC0386 [AAK22373.1]
GT14
  CC2860 [AAK24824.1]
GT19
  CC1909 [AAK23884.1]
GT26
  CC0095 [AAK22082.1]
GT28
  CC2551 [AAK24522.1]
GT30
  CC0302 [AAK22289.1]
GT41
  CC1107 [AAK23091.1]
  CC0119 [AAK22106.1]
  CC3718 [AAK25680.1]
GT51
  CC3570 [AAK25532.1]
  CC3277 [AAK25239.1]
  CC1875 [AAK23850.1]
  CC1516 [AAK23495.1]
  CC0325 [AAK22312.1]
  CC0252 [AAK22239.1]
GT119
  CC_1547 [AAK23526.1]
  CC_2552 [AAK24523.1]
GT121
  CC_0165 [AAK22152.1]
GTnc
  CC_2854 [AAK24818.1]
PL1
  CC3152 [AAK25114.1]
PL10
  pectate lyase (CC2035) [AAK24010.1]
CE2
  CC2454 [AAK24425.1]
CE4
  CC2605 [AAK24574.1]
CE9
  CC0534 [AAK22521.1]
  CC0443 [AAK22430.1]
CE11
  CC1985 (probable fragment) [AAK23960.1]
CE12
  CC0812 [AAK22797.1]
CE20
  CC_0798 [AAK22783.1]
CBM85
  CC_1535 [AAK23514.1]